Organism: Homo sapiens

Predicted complexes listed under this subunit:
- [this subunit], RHOG [hu.MAP3]
- [this subunit], ADIPOR1 [hu.MAP3]
- [this subunit], RHOG, ADIPOR1 [hu.MAP3]
- [this subunit], SLC16A2, ADIPOR1 [hu.MAP3]
- [this subunit], SLC16A2, SLC41A1, ADIPOR1 [hu.MAP3]
- SCAMP1, [this subunit], SLC16A2, ADIPOR1, FLVCR1 [hu.MAP3]

Subunit: NT5E